# RNA biosynthesis > organelle machinery > RNA polymerase activities > plastid-encoded RNA polymerase (PEP) complex > essential co-factor components > component PAP3/TAC10

Organism: Cucumis sativus L.
Source: MapMan bin assignment (PLAZA 5.0)

Genes assigned to this bin (1):
- CsaV3_1G000740

Identifier: 15.6.1.2.2.3
Parent bin: RNA biosynthesis > organelle machinery > RNA polymerase activities > plastid-encoded RNA polymerase (PEP) complex > essential co-factor components
